Cytoskeleton organisation > microtubular network > microtubule Tubulin heterodimer formation > gamma-Tubulin Ring Complex (gamma-TuRC) > component GCP4
Aquilegia oxysepala, MapMan bin assignment (PLAZA 5.0)

Identifier: 20.1.2.1.4
Parent bin: Cytoskeleton organisation > microtubular network > microtubule Tubulin heterodimer formation > gamma-Tubulin Ring Complex (gamma-TuRC)

Genes assigned to this bin (1):
- Aqoxy2G02934
